Organism: Arabis alpina
Source: PlantRegMap
Method: promoter scan with the factor's binding motif, no further support

Genes with the motif in their promoter (593):
AALP_AA1G016900, AALP_AA1G018000, AALP_AA1G019300, AALP_AA1G026200, AALP_AA1G027900, AALP_AA1G039800, AALP_AA1G041100, AALP_AA1G053300, AALP_AA1G065200, AALP_AA1G066000, AALP_AA1G066100, AALP_AA1G067300, AALP_AA1G088000, AALP_AA1G093500, AALP_AA1G098900, AALP_AA1G107800, AALP_AA1G113900, AALP_AA1G118300, AALP_AA1G122800, AALP_AA1G130400, AALP_AA1G132900, AALP_AA1G143200, AALP_AA1G146700, AALP_AA1G146800, AALP_AA1G149300,
AALP_AA1G154600, AALP_AA1G157300, AALP_AA1G168500, AALP_AA1G176500, AALP_AA1G185500, AALP_AA1G187300, AALP_AA1G190500, AALP_AA1G192000, AALP_AA1G193000, AALP_AA1G204600, AALP_AA1G205600, AALP_AA1G215500, AALP_AA1G219800, AALP_AA1G222300, AALP_AA1G222900, AALP_AA1G223500, AALP_AA1G224600, AALP_AA1G225600, AALP_AA1G226900, AALP_AA1G236600, AALP_AA1G241500, AALP_AA1G242500, AALP_AA1G247500, AALP_AA1G247900, AALP_AA1G255100,
AALP_AA1G258300, AALP_AA1G279200, AALP_AA1G281600, AALP_AA1G284500, AALP_AA1G291000, AALP_AA1G295500, AALP_AA1G300100, AALP_AA1G303600, AALP_AA1G319000, AALP_AA1G319700, AALP_AA1G326800, AALP_AA1G327900, AALP_AA1G333900, AALP_AA1G334300, AALP_AA1G336700, AALP_AA1G341800, AALP_AA1G342400, AALP_AA1G346700, AALP_AA1G347600, AALP_AA1G347900, AALP_AA2G001100, AALP_AA2G001200, AALP_AA2G001600, AALP_AA2G003600, AALP_AA2G011600,
AALP_AA2G014400, AALP_AA2G018300, AALP_AA2G019400, AALP_AA2G022000, AALP_AA2G037500, AALP_AA2G046300, AALP_AA2G052100, AALP_AA2G057800, AALP_AA2G060500, AALP_AA2G065000, AALP_AA2G065800, AALP_AA2G067200, AALP_AA2G069800, AALP_AA2G069900, AALP_AA2G074600, AALP_AA2G081500, AALP_AA2G094200, AALP_AA2G097100, AALP_AA2G100100, AALP_AA2G103300, AALP_AA2G103600, AALP_AA2G104300, AALP_AA2G114800, AALP_AA2G120600, AALP_AA2G124400,
AALP_AA2G125900, AALP_AA2G132700, AALP_AA2G133600, AALP_AA2G136300, AALP_AA2G136500, AALP_AA2G143800, AALP_AA2G144200, AALP_AA2G147500, AALP_AA2G156000, AALP_AA2G156500, AALP_AA2G156900, AALP_AA2G164400, AALP_AA2G169700, AALP_AA2G175000, AALP_AA2G176500, AALP_AA2G177900, AALP_AA2G193000, AALP_AA2G193800, AALP_AA2G195300, AALP_AA2G215400, AALP_AA2G221300, AALP_AA2G222700, AALP_AA2G224900, AALP_AA2G231900, AALP_AA2G233000,
AALP_AA2G236200, AALP_AA2G238500, AALP_AA2G241100, AALP_AA2G248200, AALP_AA2G253600, AALP_AA2G254000, AALP_AA2G254300, AALP_AA2G259500, AALP_AA3G012800, AALP_AA3G016200, AALP_AA3G025700, AALP_AA3G025800, AALP_AA3G027900, AALP_AA3G028700, AALP_AA3G032100, AALP_AA3G035000, AALP_AA3G060200, AALP_AA3G067300, AALP_AA3G071900, AALP_AA3G076400, AALP_AA3G088300, AALP_AA3G094700, AALP_AA3G099700, AALP_AA3G102300, AALP_AA3G113500,
AALP_AA3G121400, AALP_AA3G131900, AALP_AA3G133900, AALP_AA3G135600, AALP_AA3G138600, AALP_AA3G150000, AALP_AA3G156700, AALP_AA3G159300, AALP_AA3G159900, AALP_AA3G162100, AALP_AA3G170300, AALP_AA3G171800, AALP_AA3G174800, AALP_AA3G180200, AALP_AA3G183100, AALP_AA3G183200, AALP_AA3G188200, AALP_AA3G196100, AALP_AA3G196200, AALP_AA3G197800, AALP_AA3G200700, AALP_AA3G205300, AALP_AA3G205700, AALP_AA3G208900, AALP_AA3G226600,
AALP_AA3G230200, AALP_AA3G246800, AALP_AA3G264200, AALP_AA3G269100, AALP_AA3G274000, AALP_AA3G280500, AALP_AA3G297000, AALP_AA3G302500, AALP_AA3G307900, AALP_AA3G310700, AALP_AA3G319400, AALP_AA3G324200, AALP_AA3G329900, AALP_AA3G331500, AALP_AA3G334700, AALP_AA3G343900, AALP_AA3G349200, AALP_AA3G354600, AALP_AA3G359800, AALP_AA3G363500, AALP_AA3G366200, AALP_AA4G004600, AALP_AA4G010600, AALP_AA4G013900, AALP_AA4G014500,
AALP_AA4G057600, AALP_AA4G059600, AALP_AA4G068200, AALP_AA4G071700, AALP_AA4G075500, AALP_AA4G075900, AALP_AA4G096600, AALP_AA4G097800, AALP_AA4G104000, AALP_AA4G107700, AALP_AA4G119300, AALP_AA4G125000, AALP_AA4G125100, AALP_AA4G125200, AALP_AA4G128000, AALP_AA4G136400, AALP_AA4G142600, AALP_AA4G143600, AALP_AA4G145900, AALP_AA4G146800, AALP_AA4G148200, AALP_AA4G151200, AALP_AA4G157300, AALP_AA4G167900, AALP_AA4G171500,
AALP_AA4G176400, AALP_AA4G186000, AALP_AA4G196500, AALP_AA4G205000, AALP_AA4G205700, AALP_AA4G210200, AALP_AA4G212100, AALP_AA4G224500, AALP_AA4G225200, AALP_AA4G227900, AALP_AA4G237000, AALP_AA4G237600, AALP_AA4G253700, AALP_AA4G261700, AALP_AA4G264800, AALP_AA4G267800, AALP_AA4G268100, AALP_AA4G268200, AALP_AA5G007300, AALP_AA5G007400, AALP_AA5G009100, AALP_AA5G016300, AALP_AA5G027000, AALP_AA5G028600, AALP_AA5G031500,
AALP_AA5G033100, AALP_AA5G051900, AALP_AA5G053600, AALP_AA5G057400, AALP_AA5G058700, AALP_AA5G060900, AALP_AA5G071800, AALP_AA5G073800, AALP_AA5G075700, AALP_AA5G081500, AALP_AA5G084100, AALP_AA5G092100, AALP_AA5G094300, AALP_AA5G094400, AALP_AA5G095100, AALP_AA5G113800, AALP_AA5G116900, AALP_AA5G118200, AALP_AA5G123500, AALP_AA5G125700, AALP_AA5G126500, AALP_AA5G128200, AALP_AA5G131900, AALP_AA5G137300, AALP_AA5G137600,
AALP_AA5G137800, AALP_AA5G138500, AALP_AA5G139000, AALP_AA5G145300, AALP_AA5G163700, AALP_AA5G172600, AALP_AA5G181300, AALP_AA5G187800, AALP_AA5G201600, AALP_AA5G208300, AALP_AA5G210100, AALP_AA5G222200, AALP_AA5G224800, AALP_AA5G232900, AALP_AA5G234200, AALP_AA5G241400, AALP_AA5G242100, AALP_AA5G243100, AALP_AA5G251100, AALP_AA5G251200, AALP_AA5G256800, AALP_AA5G260200, AALP_AA5G262000, AALP_AA5G267000, AALP_AA5G271700,
AALP_AA5G272200, AALP_AA5G272600, AALP_AA5G274900, AALP_AA5G292800, AALP_AA5G292900, AALP_AA6G007900, AALP_AA6G022900, AALP_AA6G030500, AALP_AA6G037400, AALP_AA6G048100, AALP_AA6G056300, AALP_AA6G056700, AALP_AA6G056800, AALP_AA6G064200, AALP_AA6G067200, AALP_AA6G074400, AALP_AA6G078300, AALP_AA6G090800, AALP_AA6G094500, AALP_AA6G095700, AALP_AA6G097500, AALP_AA6G098000, AALP_AA6G098900, AALP_AA6G110800, AALP_AA6G113100,
AALP_AA6G124300, AALP_AA6G126700, AALP_AA6G134500, AALP_AA6G136300, AALP_AA6G137500, AALP_AA6G143500, AALP_AA6G147400, AALP_AA6G153800, AALP_AA6G157400, AALP_AA6G160100, AALP_AA6G168200, AALP_AA6G175500, AALP_AA6G180400, AALP_AA6G186900, AALP_AA6G191100, AALP_AA6G200300, AALP_AA6G205600, AALP_AA6G206100, AALP_AA6G216400, AALP_AA6G217500, AALP_AA6G221000, AALP_AA6G229000, AALP_AA6G235600, AALP_AA6G238500, AALP_AA6G243000,
AALP_AA6G244100, AALP_AA6G251500, AALP_AA6G274100, AALP_AA6G274300, AALP_AA6G274400, AALP_AA6G276100, AALP_AA6G278000, AALP_AA6G283300, AALP_AA6G291300, AALP_AA6G292300, AALP_AA6G294900, AALP_AA6G295900, AALP_AA6G307900, AALP_AA6G308800, AALP_AA6G309800, AALP_AA6G310900, AALP_AA6G313100, AALP_AA6G316200, AALP_AA6G322200, AALP_AA6G323200, AALP_AA6G323300, AALP_AA6G329900, AALP_AA6G343700, AALP_AA6G344400, AALP_AA6G352300,
AALP_AA6G357600, AALP_AA7G007500, AALP_AA7G007600, AALP_AA7G016200, AALP_AA7G018100, AALP_AA7G018800, AALP_AA7G020500, AALP_AA7G024600, AALP_AA7G025600, AALP_AA7G036900, AALP_AA7G039700, AALP_AA7G047500, AALP_AA7G050300, AALP_AA7G075200, AALP_AA7G077300, AALP_AA7G077500, AALP_AA7G079500, AALP_AA7G082000, AALP_AA7G091300, AALP_AA7G099600, AALP_AA7G106400, AALP_AA7G106500, AALP_AA7G114500, AALP_AA7G118900, AALP_AA7G124800,
AALP_AA7G127900, AALP_AA7G131500, AALP_AA7G142800, AALP_AA7G155600, AALP_AA7G157200, AALP_AA7G165600, AALP_AA7G168100, AALP_AA7G168200, AALP_AA7G179700, AALP_AA7G191600, AALP_AA7G193500, AALP_AA7G205000, AALP_AA7G208900, AALP_AA7G224700, AALP_AA7G236300, AALP_AA7G248900, AALP_AA7G268700, AALP_AA7G272500, AALP_AA7G278600, AALP_AA8G003800, AALP_AA8G006500, AALP_AA8G008200, AALP_AA8G010300, AALP_AA8G011100, AALP_AA8G017100,
AALP_AA8G022500, AALP_AA8G025100, AALP_AA8G031300, AALP_AA8G034100, AALP_AA8G039000, AALP_AA8G046400, AALP_AA8G047200, AALP_AA8G060900, AALP_AA8G065800, AALP_AA8G072300, AALP_AA8G074300, AALP_AA8G078100, AALP_AA8G078800, AALP_AA8G078900, AALP_AA8G081000, AALP_AA8G089700, AALP_AA8G090100, AALP_AA8G097700, AALP_AA8G110100, AALP_AA8G110600, AALP_AA8G121200, AALP_AA8G127600, AALP_AA8G137000, AALP_AA8G138200, AALP_AA8G151700,
AALP_AA8G153600, AALP_AA8G158700, AALP_AA8G162700, AALP_AA8G165500, AALP_AA8G175500, AALP_AA8G188500, AALP_AA8G189000, AALP_AA8G189300, AALP_AA8G191400, AALP_AA8G193500, AALP_AA8G204300, AALP_AA8G208100, AALP_AA8G213500, AALP_AA8G217300, AALP_AA8G217400, AALP_AA8G237300, AALP_AA8G238400, AALP_AA8G241000, AALP_AA8G246500, AALP_AA8G248200, AALP_AA8G249300, AALP_AA8G253200, AALP_AA8G257200, AALP_AA8G263900, AALP_AA8G265700,
AALP_AA8G267500, AALP_AA8G294700, AALP_AA8G302100, AALP_AA8G304100, AALP_AA8G306700, AALP_AA8G306800, AALP_AA8G306900, AALP_AA8G308700, AALP_AA8G330000, AALP_AA8G331800, AALP_AA8G332900, AALP_AA8G361000, AALP_AA8G365000, AALP_AA8G368900, AALP_AA8G369000, AALP_AA8G370900, AALP_AA8G382600, AALP_AA8G384000, AALP_AA8G384100, AALP_AA8G384400, AALP_AA8G399000, AALP_AA8G402200, AALP_AA8G402800, AALP_AA8G404500, AALP_AA8G408800,
AALP_AA8G413300, AALP_AA8G419800, AALP_AA8G431700, AALP_AA8G433800, AALP_AA8G438300, AALP_AA8G438600, AALP_AA8G443500, AALP_AA8G446500, AALP_AA8G446700, AALP_AA8G446800, AALP_AA8G452000, AALP_AA8G458100, AALP_AA8G462300, AALP_AA8G462500, AALP_AA8G467400, AALP_AA8G476000, AALP_AA8G476600, AALP_AA8G483000, AALP_AA8G484600, AALP_AA8G486100, AALP_AA8G487700, AALP_AA8G488100, AALP_AA8G494800, AALP_AA8G496300, AALP_AA8G514000,
AALP_AAs38924U000100, AALP_AAs39002U000200, AALP_AAs39991U000100, AALP_AAs40498U000900, AALP_AAs40594U000100, AALP_AAs40742U000100, AALP_AAs41246U000200, AALP_AAs41246U000700, AALP_AAs42697U000400, AALP_AAs43016U000500, AALP_AAs44594U000100, AALP_AAs44594U000200, AALP_AAs45233U000100, AALP_AAs45415U000100, AALP_AAs46524U000200, AALP_AAs46761U000100, AALP_AAs47289U000400, AALP_AAs47366U000100, AALP_AAs48021U000100, AALP_AAs48179U000300, AALP_AAs49046U000100, AALP_AAs49591U000100, AALP_AAs49591U000200, AALP_AAs51044U000100, AALP_AAs51720U000200,
AALP_AAs52881U000100, AALP_AAs53505U000100, AALP_AAs53505U000200, AALP_AAs53795U000100, AALP_AAs55242U000300, AALP_AAs55729U000100, AALP_AAs56901U000100, AALP_AAs56947U000100, AALP_AAs58765U000200, AALP_AAs58765U000400, AALP_AAs59619U000200, AALP_AAs59973U000200, AALP_AAs60089U000500, AALP_AAs60109U000100, AALP_AAs60231U000100, AALP_AAs60231U000200, AALP_AAs61551U000200, AALP_AAs63960U000300, AALP_AAs64007U000100, AALP_AAs64066U000400, AALP_AAs64709U000100, AALP_AAs65349U000100, AALP_AAs65438U000200, AALP_AAs66747U002200, AALP_AAs67435U000300,
AALP_AAs67532U000700, AALP_AAs67532U001600, AALP_AAs68475U000100, AALP_AAs68488U000100, AALP_AAs68745U000500, AALP_AAs71127U000100, AALP_AAs71419U000100, AALP_AAs72355U000400, AALP_AAs72355U000500, AALP_AAs72696U000100, AALP_AAs73230U000200, AALP_AAs73675U000500, AALP_AAs73982U000100, AALP_AAs74096U000300, AALP_AAs74153U000300, AALP_AAs75054U000100, AALP_AAs75054U000200, PFK

Regulon: AALP_AA8G152700 targets
